# Lipid metabolism > phytosterol biosynthesis > phytosterol C4-demethylation complex > scaffold protein component ERG28

Organism: Sorghum bicolor
Source: MapMan bin assignment (PLAZA 5.0)

Genes assigned to this bin (2):
- LOC8071216 (ergosterol biosynthetic protein 28)
- LOC8071528 (ergosterol biosynthetic protein 28)

Identifier: 5.5.2.5
Parent bin: Lipid metabolism > phytosterol biosynthesis > phytosterol C4-demethylation complex
